Glyoxylate cycle in Neoundibacterium parvum

Class: Carbohydrate metabolism. Proteins placed by automatic annotation (unreviewed entries).

Sub-pathway: (S)-malate from isocitrate
Step 2 of 2: malate synthase (EC 2.3.3.9). Genes: EJN92_17270 (A0A3Q9BSK2)
  glyoxylate + acetyl-CoA + H2O = (S)-malate + CoA + H(+) [RHEA:18181]
